Protein translocation > chloroplast > thylakoid membrane SRP insertion system > SRP43-SRP54 transit complex > component cpSRP43
Micromonas commoda, MapMan bin assignment (PLAZA 5.0)

Identifier: 23.1.7.3.1
Parent bin: Protein translocation > chloroplast > thylakoid membrane SRP insertion system > SRP43-SRP54 transit complex

Genes assigned to this bin (1):
- MCO01G545
